Iron-sulfur cluster biosynthesis in Pontibacter ramchanderi

Class: Cofactor biosynthesis. Proteins placed by automatic annotation (unreviewed entries).

Member: cysteine desulfurase (EC 2.8.1.7). Genes: iscS (BD749_1332, A0A2N3V423)
  (sulfur carrier)-H + L-cysteine = (sulfur carrier)-SH + L-alanine [RHEA:43892]
